Carbohydrate-active enzymes of one genome, by CAZy family (locus or protein name [GenBank protein]).
Glycoside Hydrolases (GH) in 56 proteins; GlycosylTransferases (GT) in 77 proteins; Polysaccharide Lyases (PL) in 5 proteins; Carbohydrate Esterases (CE) in 3 proteins; Auxiliary Activitys (AA) in 1 proteins; Carbohydrate-Binding Modules (CBM) in 39 proteins

GH1
  KGD87_20525 [WIG93004.1]
  KGD87_21630 [WIG93205.1]
GH3
  KGD87_21955 (NagZ) [WIG93261.1]
GH5
  KGD87_09560 [WIG97597.1]
GH13
  KGD87_07620 [WIG97246.1]
  KGD87_07550 [WIG97234.1]
  KGD87_27290 [WIG94229.1]
  KGD87_34285 (TreY) [WIG95504.1]
  KGD87_07545 (TreS) [WIG97233.1]
GH13+CBM20
  KGD87_16360 [WIG98831.1]
GH15
  KGD87_26060 [WIG94001.1]
  KGD87_24785 [WIG93776.1]
  KGD87_26700 [WIG94121.1]
GH16
  KGD87_21605 [WIG93200.1]
GH16+CBM61
  KGD87_13395 [WIG98290.1]
GH18
  KGD87_00570 [WIG95999.1]
GH18+CBM13
  KGD87_20050 [WIG92925.1]
GH23
  KGD87_12430 [WIG98114.1]
  KGD87_05955 [WIG96954.1]
  KGD87_27050 [WIG94185.1]
  KGD87_04530 [WIG96705.1]
  KGD87_27610 [WIG94288.1]
  KGD87_05870 [WIG96938.1]
  KGD87_06120 [WIG96985.1]
  KGD87_20850 [WIG93062.1]
  KGD87_09195 [WIG97533.1]
GH23+CBM50+CBM50+CBM50
  KGD87_17635 [WIG99058.1]
GH30+CBM13
  KGD87_03165 [WIG96463.1]
GH43
  KGD87_15765 [WIG98722.1]
GH44
  KGD87_26185 [WIG94023.1]
GH45
  KGD87_15685 [WIG98707.1]
GH57
  KGD87_04075 [WIG96622.1]
GH77
  KGD87_29210 [WIG94566.1]
  KGD87_21205 [WIG93126.1]
GH102
  KGD87_25520 [WIG93908.1]
GH123
  KGD87_02295 [WIG96307.1]
GH128
  KGD87_10570 [WIG97783.1]
GH158
  KGD87_21935 (fragment) [WIG93257.1]
GH171
  KGD87_10075 [WIG97690.1]
GH186
  KGD87_01065 [WIG96085.1]
GH191
  KGD87_20450 [WIG92991.1]
GT1
  KGD87_33625 [WIG95382.1]
  KGD87_06215 [WIG97001.1]
  KGD87_28105 [WIG94377.1]
  KGD87_35050 [WIG95638.1]
GT2
  KGD87_16325 [WIG98824.1]
  KGD87_12885 [WIG98195.1]
  KGD87_16160 [WIG98794.1]
  KGD87_17875 [WIG92523.1]
  KGD87_26175 [WIG94021.1]
  KGD87_31995 [WIG95078.1]
  KGD87_06455 [WIG97043.1]
  KGD87_00915 [WIG96059.1]
  KGD87_26135 [WIG94014.1]
  KGD87_31140 [WIG94916.1]
  KGD87_22860 [WIG93425.1]
  KGD87_35930 [WIG95772.1]
  KGD87_31935 [WIG95067.1]
  KGD87_20410 [WIG92985.1]
  KGD87_32000 [WIG95079.1]
  KGD87_01055 (MdoH) [WIG96083.1]
  KGD87_33735 [WIG95403.1]
  KGD87_20395 [WIG92982.1]
  KGD87_06525 [WIG97056.1]
GT2+GT2+GT4
  KGD87_12395 [WIG99244.1]
GT4
  KGD87_12365 [WIG98104.1]
  KGD87_12850 (fragment) [WIG98189.1]
  KGD87_16145 [WIG99278.1]
  KGD87_31970 [WIG99469.1]
  KGD87_04065 [WIG99128.1]
  KGD87_03720 (fragment) [WIG99124.1]
  KGD87_12855 [WIG98190.1]
  KGD87_20550 [WIG99335.1]
  KGD87_00935 [WIG96062.1]
  KGD87_32020 [WIG95083.1]
  KGD87_30545 [WIG94808.1]
  KGD87_31945 [WIG95069.1]
  KGD87_31975 [WIG95074.1]
  KGD87_05465 (ExoO) [WIG96863.1]
  KGD87_26150 [WIG94016.1]
  KGD87_03725 [WIG96556.1]
  KGD87_31960 [WIG95072.1]
  KGD87_19990 (BshA) [WIG92913.1]
  KGD87_25030 [WIG93820.1]
  KGD87_31950 [WIG95070.1]
  KGD87_26165 [WIG94019.1]
  KGD87_31980 [WIG95075.1]
  KGD87_05470 (ExoP) [WIG96864.1]
  KGD87_07255 [WIG97182.1]
  KGD87_31965 [WIG95073.1]
  KGD87_04245 (ExoK) [WIG96656.1]
  KGD87_25035 [WIG93821.1]
GT4+GT2
  KGD87_12375 [WIG98106.1]
  KGD87_12385 [WIG98108.1]
GT4+GT4
  KGD87_16150 [WIG98792.1]
GT5
  KGD87_33065 (GlgA) [WIG95279.1]
GT9
  KGD87_12830 [WIG98186.1]
  KGD87_16085 [WIG98781.1]
GT19
  KGD87_12880 (LpxB) [WIG98194.1]
GT20
  KGD87_32820 [WIG95231.1]
GT21
  KGD87_13275 [WIG98268.1]
GT26
  KGD87_26190 [WIG94024.1]
GT28
  KGD87_17225 (MurG) [WIG98980.1]
GT30
  KGD87_12860 [WIG98191.1]
GT35
  KGD87_18365 [WIG92612.1]
GT51
  KGD87_15880 (MtgA) [WIG98742.1]
  KGD87_15495 [WIG99274.1]
  KGD87_18750 [WIG92685.1]
  KGD87_01220 (PbpC) [WIG96113.1]
GT119
  KGD87_17230 (FtsW) [WIG98981.1]
  KGD87_02345 (RodA) [WIG99104.1]
GT121
  KGD87_04240 (ExoJ) [WIG96655.1]
GTnc
  KGD87_16340 [WIG98827.1]
  KGD87_35875 (fragment) [WIG95768.1]
  KGD87_20405 [WIG92984.1]
PL9
  KGD87_20185 [WIG92949.1]
PL12
  KGD87_02555 [WIG99107.1]
PLnc
  KGD87_13905 [WIG98384.1]
  KGD87_23310 [WIG93507.1]
  KGD87_04365 [WIG96679.1]
CE1
  KGD87_26575 [WIG94096.1]
CE11
  KGD87_14405 (LpxC) [WIG98475.1]
CEnc+CBM8
  KGD87_34035 [WIG95462.1]
AA10+CBM73
  KGD87_03790 [WIG96567.1]
CBM4+GH6
  KGD87_13490 [WIG98308.1]
CBM8+GH18
  KGD87_34805 [WIG95600.1]
CBM12+GH18
  KGD87_03755 [WIG96562.1]
CBM13
  KGD87_16595 [WIG99287.1]
  KGD87_20355 [WIG92976.1]
CBM13+GH19
  KGD87_12030 [WIG98040.1]
CBM21+CBM21
  KGD87_19435 [WIG92806.1]
CBM32
  KGD87_15795 [WIG98728.1]
  KGD87_15920 [WIG98749.1]
  KGD87_29275 [WIG94577.1]
  KGD87_03540 [WIG96523.1]
CBM32+CBM32+GH3+CBM32
  KGD87_24390 [WIG93704.1]
CBM47
  KGD87_07390 (fragment) [WIG97205.1]
CBM48+GH13
  KGD87_16290 [WIG98817.1]
  KGD87_16370 [WIG98833.1]
  KGD87_28815 (GlgX) [WIG94497.1]
  KGD87_34290 (GlgX) [WIG95505.1]
  KGD87_29270 (TreZ) [WIG94576.1]
  KGD87_07535 (GlgB) [WIG97231.1]
  KGD87_06395 [WIG97035.1]
CBM50
  KGD87_00160 [WIG95929.1]
  KGD87_06340 [WIG97024.1]
  KGD87_00650 [WIG96011.1]
  KGD87_11575 [WIG97960.1]
  KGD87_29455 [WIG94611.1]
  KGD87_04105 [WIG96628.1]
  KGD87_28755 [WIG94488.1]
CBM50+CBM50+CBM50+GH19
  KGD87_25970 [WIG93984.1]
CBM50+GH23
  KGD87_00780 [WIG96036.1]
CBM56
  KGD87_07675 [WIG97257.1]
CBM63
  KGD87_07015 [WIG97142.1]
CBM92+GH16
  KGD87_20055 [WIG92926.1]

The entry described above is Myxococcus sp. SDU36.